L-lysine degradation via saccharopine pathway in Alkalilimnicola ehrlichii MLHE-1

Class: Amino-acid degradation. Proteins placed by automatic annotation (unreviewed entries).

Sub-pathway: glutaryl-CoA from L-lysine
Step 6 of 6: dihydrolipoyllysine-residue succinyltransferase (EC 2.3.1.61). Genes: Mlg_2608 (Q0A5D9)
  N(6)-[(R)-dihydrolipoyl]-L-lysyl-[protein] + succinyl-CoA = N(6)-[(R)-S(8)-succinyldihydrolipoyl]-L-lysyl-[protein] + CoA [RHEA:15213]
